Pathway: Biosynthesis of various plant secondary metabolites - Niabella ginsenosidivorans
KEGG pathway nia00999
Organism: Niabella ginsenosidivorans (Prokaryotes > Bacteria > Bacteroidota > Niabella)
Projected from a reference pathway through KEGG orthologs, so not all of it need apply to this organism.
Class: Metabolism > Biosynthesis of other secondary metabolites

[Reactions]
- L-Methionine => S-Adenosyl-L-methionine. Orthophosphate + Diphosphate + S-Adenosyl-L-methionine <=> ATP + L-Methionine + H2O (R00177, EC 2.5.1.6). Catalysed by S-adenosylmethionine synthetase: A8C56_09770.
- cis-beta-D-Glucosyl-2-hydroxycinnamate => cis-2-Hydroxycinnamate. cis-beta-D-Glucosyl-2-hydroxycinnamate + H2O <=> cis-2-Hydroxycinnamate + D-Glucose (R04998, EC 3.2.1.21). Catalysed by beta-glucosidase: A8C56_10475, A8C56_06315, A8C56_11270, A8C56_22685.
